Xylose degradation

Organism: Cannabis sativa subsp. indica
Source: Plant Reactome R-CSK-1119451

Inferred computationally, by protein orthology, from the curated rice pathway; names of forms and residue numbers follow that pathway's proteins.

Parent pathway: Carbohydrate metabolism

Steps in order:

Reaction 1: Xylose isomerase
D-xylose => D-xylulose
Location: cytosol
Enzyme or catalyst: PK22533.1, xylose isomerase activity (EC 5.3.1.5)
Where:
  D-xylose = aldehydo-D-xylose
Followed by: step 2

Reaction 2: Xylulokinase
ATP + D-xylulose => ADP + D-xylulose 5-phosphate + H+
Location: cytosol
Enzyme or catalyst: PK13871.1, D-xylulokinase activity (EC 2.7.1.17)

Members (2): PK13871.1, PK22533.1